A KEGG organism pathway
Organism: Puma concolor (puma) (Eukaryotes > Animals > Mammals > Carnivora)
Projected from a reference pathway through KEGG orthologs, so not all of it need apply to this organism.

Interactions and regulation (reference wiring, genes placed by orthology)
Key: -> activation, -| inhibition, => induced expression, =| repressed expression, --- binding, -+- dissociation, ..> indirect effect, -/- lost interaction, ... state change.
TLR9 -> MYD88
TLR2/TLR4 -> MYD88
HGF -> MET
ITGAL/ITGB2 --- ICAM1
CD40LG --- CD40

Genes
TNF (112853630): tumor necrosis factor [K03156]
CD40 (112869205): tumor necrosis factor receptor superfamily member 5 [K03160]
CD40LG (112871198): CD40 ligand [K03161]
CR2 (112857686): complement receptor type 1 [K04011]
IL1B (112864068): interleukin-1 beta [K04519]
LRP1 (112863769): prolow-density lipoprotein receptor-related protein 1 [K04550]
THBS2 (112849265): thrombospondin-2 [K04659]
THBS4 (112860275): thrombospondin-4 [K04659]
IFNG (112863468): interferon gamma [K04687]
MYD88 (112850482): myeloid differentiation primary response protein MyD88 [K04729]
MET (112866634): hepatocyte growth factor receptor [K05099; EC 2.7.10.1]
IL6 (112866659): interleukin-6 [K05405]
IL12A (112849717): interleukin-12 subunit alpha [K05406]
CSF3 (112854147): granulocyte colony-stimulating factor [K05423]
IL10 (112857775): interleukin-10 [K05443]
HGF (112866583): hepatocyte growth factor isoform X1 [K05460]
IL18 (112866102): interleukin-18 [K05482]
ITGAL (112856284): integrin alpha-L [K05718]
SDC1 (112864077): syndecan-1 [K06257]
CD36 (112866567): platelet glycoprotein 4 [K06259]
ITGB2 (112849420): integrin beta-2 [K06464]
PECAM1 (112864461): platelet endothelial cell adhesion molecule [K06471]
ICAM1 (112852260): intercellular adhesion molecule 1 [K06490]
SELE (112863106): E-selectin [K06494]
SELP (112863109): P-selectin [K06496]
VCAM1 (112848408): vascular cell adhesion protein 1 isoform X1 [K06527]
KLRB1 (112867704): killer cell lectin-like receptor subfamily B member 1 [K06543]
ACKR1 (112851786): atypical chemokine receptor 1 isoform X1 [K06574]
GYPA (112859096): glycophorin-A isoform X1 [K06575]
GYPC (112871139): glycophorin-C [K06576]
KLRK1 (112867671): NKG2-D type II integral membrane protein-like [K06728]
CXCL8 (112858506): interleukin-8 [K10030]
TLR2 (112858853): toll-like receptor 2 [K10159]
TLR4 (112860159): toll-like receptor 4 [K10160]
TLR9 (112852470): toll-like receptor 9 [K10161]
TGFB1 (112850697): transforming growth factor beta-1 [K13375]
TGFB2 (112864785): transforming growth factor beta-2 [K13376]
TGFB3 (112855350): transforming growth factor beta-3 [K13377]
HBA1 (112860016): hemoglobin subunit alpha isoform X1 [K13822]
112852822: C-C motif chemokine 2 [K14624]
SDC2 (112859630): syndecan-2 [K16336]
THBS1 (112855318): thrombospondin-1 [K16857]
112867568: killer cell lectin-like receptor subfamily A [K23459]

This pathway is Malaria - Puma concolor (puma).
KEGG pathway pcoo05144
Class: Human Diseases > Infectious disease: parasitic

Plasmodium protozoa are parasites that account for malaria infection. Sporozoite forms of the parasite are injected by mosquito bites under the skin and are carried to the liver where they develop into the merozoite form. Sporozoite invasion of hepatocytes is mediated by parasite surface protein like CSP. Subsequent infection into red blood cells (RBCs) by merozoites causes malaria disease via aberrant cytokine production and sequestration of parasite-infected red blood cells (pRBCs) to host endothelium. Microvasculature sequestration in the brain brings about cerebral malaria that can results in death or persisting neurological impairment. PfEMP1 has been suggested as the key adhesive molecule of pRBCs.
